Pathway: DNA replication - Clostridium fermenticellae
KEGG pathway cfer03030
Organism: Clostridium fermenticellae (Prokaryotes > Bacteria > Clostridia > Clostridium)
Derived from the reference map by orthology, which does not show that the pathway is active here.
Class: Genetic Information Processing > Replication and repair

A complex network of interacting proteins and enzymes is required for DNA replication. Generally, DNA replication follows a multistep enzymatic pathway. At the DNA replication fork, a DNA helicase (DnaB or MCM complex) precedes the DNA synthetic machinery and unwinds the duplex parental DNA in cooperation with the SSB or RPA. On the leading strand, replication occurs continuously in a 5 to 3 direction, whereas on the lagging strand, DNA replication occurs discontinuously by synthesis and joining of short Okazaki fragments. In prokaryotes, the leading strand replication apparatus consists of a DNA polymerase (pol III core), a sliding clamp (beta), and a clamp loader (gamma delta complex). The DNA primase (DnaG) is needed to form RNA primers. Normally, during replication of the lagging-strand DNA template, an RNA primer is removed either by an RNase H or by the 5 to 3 exonuclease activity of DNA pol I, and the DNA ligase joins the Okazaki fragments. In eukaryotes, three DNA polymerases (alpha, delta, and epsilon) have been identified. DNA primase forms a permanent complex with DNA polymerase alpha. PCNA and RFC function as a clamp and a clamp loader. FEN 1 and RNase H1 remove the RNA from the Okazaki fragments and DNA ligase I joins the DNA.

Genes:
* D4Z93_07630: 3'-5' exonuclease [K02342; EC 2.7.7.7]
* D4Z93_02185: DNA polymerase III subunit alpha [K02337; EC 2.7.7.7]
* polC (D4Z93_08370): DNA polymerase III subunit alpha [K03763; EC 2.7.7.7]
* dnaX (D4Z93_00215): DNA polymerase III subunit gamma/tau [K02343; EC 2.7.7.7]
* D4Z93_00415: DNA polymerase III subunit delta' [K02341; EC 2.7.7.7]
* holA (D4Z93_10875): DNA polymerase III subunit delta [K02340; EC 2.7.7.7]
* D4Z93_00010: DNA polymerase III subunit beta [K02338; EC 2.7.7.7]
* dnaB (D4Z93_03310): replicative DNA helicase [K02314; EC 5.6.2.3]
* dnaB (D4Z93_03400): replicative DNA helicase [K02314; EC 5.6.2.3]
* D4Z93_12980: replicative DNA helicase [K02314; EC 5.6.2.3]
* D4Z93_10725: DNA primase [K02316; EC 2.7.7.101]
* ssb (D4Z93_09180): single-stranded DNA-binding protein [K03111]
* ssb (D4Z93_13015): single-stranded DNA-binding protein [K03111]
* D4Z93_05785: ribonuclease HII [K03470; EC 3.1.26.4]
* polA (D4Z93_04770): DNA polymerase I [K02335; EC 2.7.7.7]
* D4Z93_02720: hypothetical protein [K01972; EC 6.5.1.2]
* ligA (D4Z93_02725): NAD-dependent DNA ligase LigA [K01972; EC 6.5.1.2]
* ligA (D4Z93_03125): NAD-dependent DNA ligase LigA [K01972; EC 6.5.1.2]
